Pathway: Protein processing in endoplasmic reticulum - Methylobacterium terrae
KEGG pathway mtea04141
Organism: Methylobacterium terrae (Prokaryotes > Bacteria > Alphaproteobacteria > Methylobacterium)
Projected from a reference pathway through KEGG orthologs, so not all of it need apply to this organism.
Class: Genetic Information Processing > Folding, sorting and degradation

[Genes]
  DK419_00330: AAA family ATPase [K13525]
  DK419_14040: molecular chaperone HtpG [K04079]
